A KEGG organism pathway
Organism: Chloroflexus aggregans (Prokaryotes > Bacteria > Chloroflexota > Chloroflexus)
Genes are placed on KEGG's reference pathway by orthology. The organism may not use every step.

[Reactions]
* UDP-glucose <=> UDP-glucuronate. UDP-glucose + H2O + 2 NAD+ <=> UDP-glucuronate + 2 NADH + 2 H+ (R00286, EC 1.1.1.22). Catalysed by UDPglucose 6-dehydrogenase: Cagg_1110.
* L-Xylulose <=> L-Xylulose 1-phosphate. ATP + L-Xylulose <=> ADP + L-Xylulose 1-phosphate (R01902, EC 2.7.1.5). Catalysed by rhamnulokinase: Cagg_3317.
* 2,5-Dioxopentanoate => 2-Oxoglutarate. 2,5-Dioxopentanoate + NAD+ + H2O <=> 2-Oxoglutarate + NADH + H+ (R11768, EC 1.2.1.-). Catalysed by alpha-ketoglutaric semialdehyde dehydrogenase: Cagg_1702.
* 4-Deoxy-L-threo-hex-4-enopyranuronate <=> 5-Dehydro-4-deoxy-D-glucuronate (R13196, EC 4.2.99.25). Catalysed by unsaturated pyranuronate lyase: Cagg_2538.
* D-Ribulose 5-phosphate <=> D-Xylulose 5-phosphate (R01529, EC 5.1.3.1). Catalysed by ribulose-phosphate 3-epimerase: Cagg_0307.
* D-Ribulose 1-phosphate <=> Glycerone phosphate + Glycolaldehyde (R12696, EC 4.1.2.17). Catalysed by L-fuculose-phosphate aldolase: Cagg_3402.

Name of this pathway: Pentose and glucuronate interconversions - Chloroflexus aggregans
KEGG pathway cag00040
Class: Metabolism > Carbohydrate metabolism
